Protein lipoylation via endogenous pathway in Wenxinia marina DSM 24838

Class: Protein modification. Proteins placed by automatic annotation (unreviewed entries).

Sub-pathway: protein N(6)-(lipoyl)lysine from octanoyl-[acyl-carrier-protein]
Step 1 of 2: lipoyl(octanoyl) transferase (EC 2.3.1.181). Genes: lipB (Wenmar_01124, A0A0D0QCX7)
  octanoyl-[ACP] + L-lysyl-[protein] = N(6)-octanoyl-L-lysyl-[protein] + holo-[ACP] + H(+) [RHEA:17665]
Step 2 of 2: lipoyl synthase (EC 2.8.1.8). Genes: lipA (Wenmar_03766, A0A0D0Q541)
  [[Fe-S] cluster scaffold protein carrying a second [4Fe-4S](2+) cluster] + N(6)-octanoyl-L-lysyl-[protein] + 2 oxidized [2Fe-2S]-[ferredoxin] + 2 S-adenosyl-L-methionine + 4 H(+) = [[Fe-S] cluster scaffold protein] + N(6)-[(R)-dihydrolipoyl]-L-lysyl-[protein] + 4 Fe(3+) + 2 hydrogen sulfide + 2 5'-deoxyadenosine + 2 L-methionine + 2 reduced [2Fe-2S]-[ferredoxin] [RHEA:16585]
